Aminoacyl-tRNA biosynthesis - Flavihumibacter rivuli
KEGG pathway flv00970
Organism: Flavihumibacter rivuli (Prokaryotes > Bacteria > Bacteroidota > Flavihumibacter)
The steps and any description are KEGG's general ones. This genome's genes are matched to them by orthology.
Only part of this genome's gene assignments is listed here.
Class: Genetic Information Processing > Translation

Reactions:
L-Tyrosine => L-Tyrosyl-tRNA(Tyr). ATP + L-Tyrosine + tRNA(Tyr) <=> AMP + Diphosphate + L-Tyrosyl-tRNA(Tyr) (R02918, EC 6.1.1.1). Catalysed by tyrosyl-tRNA synthetase: tyrS (KJS94_08140).
L-Alanine => L-Alanyl-tRNA. ATP + L-Alanine + tRNA(Ala) <=> AMP + Diphosphate + L-Alanyl-tRNA (R03038, EC 6.1.1.7). Catalysed by alanyl-tRNA synthetase: alaS (KJS94_10735).
L-Arginine => L-Arginyl-tRNA(Arg). ATP + L-Arginine + tRNA(Arg) <=> AMP + Diphosphate + L-Arginyl-tRNA(Arg) (R03646, EC 6.1.1.19). Catalysed by arginyl-tRNA synthetase: argS (KJS94_05140).
L-Asparagine => L-Asparaginyl-tRNA(Asn). ATP + L-Asparagine + tRNA(Asn) <=> AMP + Diphosphate + L-Asparaginyl-tRNA(Asn) (R03648, EC 6.1.1.22). Catalysed by asparaginyl-tRNA synthetase: asnS (KJS94_13810).
L-Asparaginyl-tRNA(Asn) => L-Aspartyl-tRNA(Asn). L-Asparaginyl-tRNA(Asn) + L-Glutamate + Orthophosphate + ADP <=> L-Aspartyl-tRNA(Asn) + L-Glutamine + ATP + H2O (R04212, EC 6.3.5.6). Catalysed by aspartyl-tRNA(Asn)/glutamyl-tRNA(Gln) amidotransferase subunit A: gatA (KJS94_17490); aspartyl-tRNA(Asn)/glutamyl-tRNA(Gln) amidotransferase subunit B: gatB (KJS94_10720); aspartyl-tRNA(Asn)/glutamyl-tRNA(Gln) amidotransferase subunit C: gatC (KJS94_08630).
L-Cysteine => L-Cysteinyl-tRNA(Cys). ATP + L-Cysteine + tRNA(Cys) <=> AMP + Diphosphate + L-Cysteinyl-tRNA(Cys) (R03650, EC 6.1.1.16). Catalysed by cysteinyl-tRNA synthetase: cysS (KJS94_11915).
L-Glutamine => Glutaminyl-tRNA. ATP + L-Glutamine + tRNA(Gln) <=> AMP + Diphosphate + Glutaminyl-tRNA (R03652, EC 6.1.1.18). Catalysed by glutaminyl-tRNA synthetase: KJS94_07145.
Glutaminyl-tRNA => L-Glutamyl-tRNA(Gln). Glutaminyl-tRNA + L-Glutamate + Orthophosphate + ADP <=> L-Glutamyl-tRNA(Gln) + L-Glutamine + ATP + H2O (R03905, EC 6.3.5.7). Catalysed by aspartyl-tRNA(Asn)/glutamyl-tRNA(Gln) amidotransferase subunit A: gatA; aspartyl-tRNA(Asn)/glutamyl-tRNA(Gln) amidotransferase subunit B: gatB; aspartyl-tRNA(Asn)/glutamyl-tRNA(Gln) amidotransferase subunit C: gatC.
Glycine => Glycyl-tRNA(Gly). ATP + Glycine + tRNA(Gly) <=> AMP + Diphosphate + Glycyl-tRNA(Gly) (R03654, EC 6.1.1.14). Catalysed by glycyl-tRNA synthetase: KJS94_10095.
L-Histidine => L-Histidyl-tRNA(His). ATP + L-Histidine + tRNA(His) <=> AMP + Diphosphate + L-Histidyl-tRNA(His) (R03655, EC 6.1.1.21). Catalysed by histidyl-tRNA synthetase: hisS (KJS94_09155).
L-Isoleucine => L-Isoleucyl-tRNA(Ile). ATP + L-Isoleucine + tRNA(Ile) <=> AMP + Diphosphate + L-Isoleucyl-tRNA(Ile) (R03656, EC 6.1.1.5). Catalysed by isoleucyl-tRNA synthetase: ileS (KJS94_10385).
L-Leucine => L-Leucyl-tRNA. ATP + L-Leucine + tRNA(Leu) <=> AMP + Diphosphate + L-Leucyl-tRNA (R03657, EC 6.1.1.4). Catalysed by leucyl-tRNA synthetase: leuS (KJS94_17200).
L-Lysine => L-Lysyl-tRNA. ATP + L-Lysine + tRNA(Lys) <=> AMP + Diphosphate + L-Lysyl-tRNA (R03658, EC 6.1.1.6). Catalysed by lysyl-tRNA synthetase, class II: lysS (KJS94_12020).
L-Methionine => L-Methionyl-tRNA. ATP + L-Methionine + tRNA(Met) <=> AMP + Diphosphate + L-Methionyl-tRNA (R03659, EC 6.1.1.10). Catalysed by methionyl-tRNA synthetase: metG (KJS94_18020).
L-Methionyl-tRNA + 10-Formyltetrahydrofolate <=> Tetrahydrofolate + N-Formylmethionyl-tRNA (R03940, EC 2.1.2.9). Catalysed by methionyl-tRNA formyltransferase: fmt (KJS94_00605).
L-Phenylalanine => L-Phenylalanyl-tRNA(Phe). ATP + L-Phenylalanine + tRNA(Phe) <=> AMP + Diphosphate + L-Phenylalanyl-tRNA(Phe) (R03660, EC 6.1.1.20). Catalysed by phenylalanyl-tRNA synthetase alpha chain: pheS (KJS94_15840); phenylalanyl-tRNA synthetase beta chain: pheT (KJS94_17525).
L-Proline => L-Prolyl-tRNA(Pro). ATP + L-Proline + tRNA(Pro) <=> AMP + Diphosphate + L-Prolyl-tRNA(Pro) (R03661, EC 6.1.1.15). Catalysed by prolyl-tRNA synthetase: proS (KJS94_03185).
L-Serine => L-Seryl-tRNA(Ser). ATP + L-Serine + tRNA(Ser) <=> AMP + Diphosphate + L-Seryl-tRNA(Ser) (R03662, EC 6.1.1.11). Catalysed by seryl-tRNA synthetase: serS (KJS94_10590).
L-Threonine => L-Threonyl-tRNA(Thr). ATP + L-Threonine + tRNA(Thr) <=> AMP + Diphosphate + L-Threonyl-tRNA(Thr) (R03663, EC 6.1.1.3). Catalysed by threonyl-tRNA synthetase: thrS (KJS94_05460).
L-Tryptophan => L-Tryptophanyl-tRNA(Trp). ATP + L-Tryptophan + tRNA(Trp) <=> AMP + Diphosphate + L-Tryptophanyl-tRNA(Trp) (R03664, EC 6.1.1.2). Catalysed by tryptophanyl-tRNA synthetase: trpS (KJS94_08625).
L-Aspartate => L-Aspartyl-tRNA(Asp). tRNA(Asp) + L-Aspartate + ATP <=> L-Aspartyl-tRNA(Asp) + Diphosphate + AMP (R05577, EC 6.1.1.12). Catalysed by aspartyl-tRNA synthetase: aspS (KJS94_00135).
L-Glutamate => L-Glutamyl-tRNA(Glu). tRNA(Glu) + L-Glutamate + ATP <=> L-Glutamyl-tRNA(Glu) + Diphosphate + AMP (R05578, EC 6.1.1.17). Catalysed by glutamyl-tRNA synthetase: gltX (KJS94_09960).
L-Serine => L-Seryl-tRNA(Sec). ATP + L-Serine + tRNA(Sec) <=> AMP + Diphosphate + L-Seryl-tRNA(Sec) (R08218, EC 6.1.1.11). Catalysed by seryl-tRNA synthetase: serS.

Other genes on the map:
KJS94_08160: tRNA-Gln [K14223]
KJS94_06555: tRNA-His [K14226]
KJS94_08065: tRNA-Trp [K14235]
